Pathway: Amino sugar and nucleotide sugar metabolism - Capnocytophaga endodontalis
KEGG pathway capn00520
Organism: Capnocytophaga endodontalis (Prokaryotes > Bacteria > Bacteroidota > Capnocytophaga)
Derived from the reference map by orthology, which does not show that the pathway is active here.
Only part of this genome's gene assignments is listed here.
Class: Metabolism > Glycan biosynthesis and metabolism

[GDP-Man biosynthesis, Fru-6P => GDP-Man (module M01000, complete in this genome)]
Step 1: D-Fructose 6-phosphate <=> D-Mannose 6-phosphate. D-Mannose 6-phosphate <=> D-Fructose 6-phosphate (R00772, EC 5.3.1.8). Catalysed by mannose-6-phosphate isomerase: CBG49_12165.
Step 2: D-Mannose 6-phosphate <=> D-Mannose 1-phosphate (R01818, EC 5.4.2.8). Catalysed by phosphomannomutase: glmM (CBG49_12545).
Step 3: D-Mannose 1-phosphate <=> GDP-mannose. GTP + D-Mannose 1-phosphate <=> Diphosphate + GDP-mannose (R00885, EC 2.7.7.13). Catalysed by mannose-1-phosphate guanylyltransferase: CBG49_10105.

[UDP-Gal biosynthesis, Gal => UDP-Gal (module M00554, complete in this genome)]
Step 1: alpha-D-Galactose => alpha-D-Galactose 1-phosphate. ATP + alpha-D-Galactose <=> ADP + alpha-D-Galactose 1-phosphate (R01092, EC 2.7.1.6). Catalysed by galactokinase: CBG49_12000.
Step 2: alpha-D-Galactose 1-phosphate <=> UDP-alpha-D-galactose. UDP-glucose + alpha-D-Galactose 1-phosphate <=> D-Glucose 1-phosphate + UDP-alpha-D-galactose (R00955, EC 2.7.7.12). Catalysed by UDPglucose--hexose-1-phosphate uridylyltransferase: CBG49_12010.

[UDP-MurNAc biosynthesis, Fru-6P => UDP-MurNAc (module M00995, partly present)]
Step 1: D-Fructose 6-phosphate => D-Glucosamine 6-phosphate. L-Glutamine + D-Fructose 6-phosphate <=> L-Glutamate + D-Glucosamine 6-phosphate (R00768, EC 2.6.1.16). Catalysed by glutamine---fructose-6-phosphate transaminase (isomerizing): glmS (CBG49_12060).
Step 2: D-Glucosamine 6-phosphate <=> alpha-D-Glucosamine 1-phosphate. Reaction R02060.
Step 3: alpha-D-Glucosamine 1-phosphate => N-Acetyl-alpha-D-glucosamine 1-phosphate. Reaction R05332.
Step 4: N-Acetyl-alpha-D-glucosamine 1-phosphate => UDP-N-acetyl-alpha-D-glucosamine. Reaction R00416.
Step 5: UDP-N-acetyl-alpha-D-glucosamine => UDP-N-acetyl-3-(1-carboxyvinyl)-D-glucosamine. Phosphoenolpyruvate + UDP-N-acetyl-alpha-D-glucosamine <=> UDP-N-acetyl-3-(1-carboxyvinyl)-D-glucosamine + Orthophosphate (R00660, EC 2.5.1.7). Catalysed by UDP-N-acetylglucosamine 1-carboxyvinyltransferase: murA (CBG49_11475).
Step 6: UDP-N-acetyl-3-(1-carboxyvinyl)-D-glucosamine => UDP-N-acetylmuramate. UDP-N-acetylmuramate + NAD+ <=> UDP-N-acetyl-3-(1-carboxyvinyl)-D-glucosamine + NADH + H+ (R03191, EC 1.3.1.98). Catalysed by UDP-N-acetylmuramate dehydrogenase: CBG49_10165. Alternatively: UDP-N-acetylmuramate + NADP+ <=> UDP-N-acetyl-3-(1-carboxyvinyl)-D-glucosamine + NADPH + H+ (R03192, EC 1.3.1.98). Catalysed by UDP-N-acetylmuramate dehydrogenase: CBG49_10165.

[Further reactions]
alpha-D-Glucose 6-phosphate <=> D-Glucose 1-phosphate. D-Glucose 1-phosphate <=> alpha-D-Glucose 6-phosphate (R00959, EC 5.4.2.2). Catalysed by phosphoglucomutase: CBG49_11700.
UDP-glucose => UDP-glucuronate. UDP-glucose + H2O + 2 NAD+ <=> UDP-glucuronate + 2 NADH + 2 H+ (R00286, EC 1.1.1.22). Catalysed by UDPglucose 6-dehydrogenase: CBG49_03850.
UDP-glucose <=> UDP-alpha-D-galactose (R00291, EC 5.1.3.2). Catalysed by UDP-glucose 4-epimerase: galE (CBG49_02355), CBG49_03865.
D-Glucosamine 6-phosphate => D-Fructose 6-phosphate. D-Glucosamine 6-phosphate + H2O <=> D-Fructose 6-phosphate + Ammonia (R00765, EC 3.5.99.6). Catalysed by glucosamine-6-phosphate deaminase: nagB (CBG49_05525).
UDP-N-acetyl-alpha-D-glucosamine <=> UDP-N-acetyl-D-mannosamine (R00420, EC 5.1.3.14). Catalysed by UDP-N-acetylglucosamine 2-epimerase (non-hydrolysing): CBG49_03940.
N-Acetyl-D-glucosamine <=> N-Acetyl-D-mannosamine (R01207, EC 5.1.3.8). Catalysed by N-acylglucosamine 2-epimerase: CBG49_11680.
Chitobiose => N-Acetyl-D-glucosamine. Chitobiose + H2O <=> 2 N-Acetyl-D-glucosamine (R00022, EC 3.2.1.52). Catalysed by beta-N-acetylhexosaminidase: CBG49_13875; hexosaminidase: CBG49_00525, CBG49_07235, CBG49_10295, CBG49_12235.
alpha-D-Glucose 6-phosphate <=> beta-D-Fructose 6-phosphate (R02740, EC 5.3.1.9). Catalysed by glucose-6-phosphate isomerase: CBG49_03355.
alpha-D-Glucose 6-phosphate <=> D-Fructose 6-phosphate (R13199, EC 5.3.1.9). Catalysed by glucose-6-phosphate isomerase: CBG49_03355.
D-Glucose 1-phosphate <=> CDP-glucose. CTP + D-Glucose 1-phosphate <=> Diphosphate + CDP-glucose (R00956, EC 2.7.7.33). Catalysed by glucose-1-phosphate cytidylyltransferase: rfbF (CBG49_03880).
D-Glucose 1-phosphate => dTDP-glucose. dTTP + D-Glucose 1-phosphate <=> Diphosphate + dTDP-glucose (R02328, EC 2.7.7.24). Catalysed by glucose-1-phosphate thymidylyltransferase: rfbA (CBG49_07795).
D-Fructose => D-Fructose 6-phosphate. ATP + D-Fructose <=> ADP + D-Fructose 6-phosphate (R00760, EC 2.7.1.4). Catalysed by fructokinase: CBG49_06810.

[Modules complete in this genome]
UDP-Gal biosynthesis, Gal => UDP-Gal (M00554)
GDP-Man biosynthesis, Fru-6P => GDP-Man (M01000)
